Nucleotide excision repair - Shewanella carassii
KEGG pathway scaa03420
Organism: Shewanella carassii (Prokaryotes > Bacteria > other Gammaproteobacteria > Shewanella)
Projected from a reference pathway through KEGG orthologs, so not all of it need apply to this organism.
Only part of this genome's gene assignments is listed here.
Class: Genetic Information Processing > Replication and repair

Nucleotide excision repair (NER) is a mechanism to recognize and repair bulky DNA damage caused by compounds, environmental carcinogens, and exposure to UV-light. In humans hereditary defects in the NER pathway are linked to at least three diseases: xeroderma pigmentosum (XP), Cockayne syndrome (CS), and trichothiodystrophy (TTD). The repair of damaged DNA involves at least 30 polypeptides within two different sub-pathways of NER known as transcription-coupled repair (TCR-NER) and global genome repair (GGR-NER). TCR refers to the expedited repair of lesions located in the actively transcribed strand of genes by RNA polymerase II (RNAP II). In GGR-NER the first step of damage recognition involves XPC-hHR23B complex together with XPE complex (in prokaryotes, uvrAB complex). The following steps of GGR-NER and TCR-NER are similar.

Genes:
ligA (TUM17387_17180): DNA ligase [K01972; EC 6.5.1.2]
polA (TUM17387_00480): DNA polymerase I [K02335; EC 2.7.7.7]
uvrD (TUM17387_04000): DNA helicase [K03657; EC 5.6.2.4]
uvrA (TUM17387_33380): excinuclease ABC subunit A [K03701]
uvrB (TUM17387_18540): excinuclease ABC subunit B [K03702]
uvrC (TUM17387_21760): excinuclease ABC subunit C [K03703]
mfd (TUM17387_15390): transcription-repair-coupling factor [K03723; EC 5.6.2.4]
